Aromatic Compound degradation in Oxobacter pfennigii DSM 3222
Subsystem of EMBL GEMs Oxobacter pfennigii DSM 3222, a genome-scale metabolic model of Oxobacter pfennigii DSM 3222. It holds 4 reactions and 1 gene.
The model file names no subsystems; reactions are grouped by the subsystem or pathway that their identifiers have in BiGG, VMH, KEGG or MetaCyc, so a group may be only a fragment of its pathway.

1. Benzoylsuccinyl-CoA thiolase (BSCT)
   CoA + 4 H+ + O-Succinylbenzoyl-CoA <=> Succinyl-CoA + Benzoyl-CoA  (cytosol)

2. Benzyl alcohol dehydrogenase (BZALDH), EC 1.1.1.90
   NAD+ + Benzyl alcohol <=> H+ + NADH + Benzaldehyde  (cytosol)
   Genes: WP_054876179.1

3. Benzaldehyde dehydrogenase (BZDH), EC 1.2.1.29
   H2O + NAD+ + Benzaldehyde => 2 H+ + NADH + Benzoate  (cytosol)

4. Benzoate CoA ligase (BCOALIG), EC 6.2.1.25
   ATP + CoA + 4 H+ + Benzoate => AMP + Diphosphate + Benzoyl-CoA  (cytosol)